Organism: Nocardioides glacieisoli. Proteins placed by automatic annotation (unreviewed entries).

Sub-pathway: 2-hydroxy-3-oxobutyl phosphate from D-ribulose 5-phosphate
Step 1 of 1: 3,4-dihydroxy-2-butanone-4-phosphate synthase (EC 4.1.99.12); GTP cyclohydrolase II (EC 3.5.4.25). Genes: ribBA (EUA06_03910, A0A4V1RLR6)
  D-ribulose 5-phosphate = (2S)-2-hydroxy-3-oxobutyl phosphate + formate + H(+) [RHEA:18457]
  GTP + 4 H2O = 2,5-diamino-6-hydroxy-4-(5-phosphoribosylamino)-pyrimidine + formate + 2 phosphate + 3 H(+) [RHEA:23704]

Sub-pathway: 5-amino-6-(D-ribitylamino)uracil from GTP
Step 2 of 4: diaminohydroxyphosphoribosylaminopyrimidine deaminase (EC 3.5.4.26); 5-amino-6-(5-phosphoribosylamino)uracil reductase (EC 1.1.1.193). Genes: ribD (EUA06_03895, A0A4Q2S865)
  2,5-diamino-6-hydroxy-4-(5-phosphoribosylamino)-pyrimidine + H2O + H(+) = 5-amino-6-(5-phospho-D-ribosylamino)uracil + NH4(+) [RHEA:21868]
  5-amino-6-(5-phospho-D-ribitylamino)uracil + NADP(+) = 5-amino-6-(5-phospho-D-ribosylamino)uracil + NADPH + H(+) [RHEA:17845]

Sub-pathway: riboflavin from 2-hydroxy-3-oxobutyl phosphate and 5-amino-6-(D-ribitylamino)uracil
Step 1 of 2: 6,7-dimethyl-8-ribityllumazine synthase (EC 2.5.1.78). Genes: ribH (EUA06_03915, A0A4Q2S8I5)
  (2S)-2-hydroxy-3-oxobutyl phosphate + 5-amino-6-(D-ribitylamino)uracil = 6,7-dimethyl-8-(1-D-ribityl)lumazine + phosphate + 2 H2O + H(+) [RHEA:26152]

Pathway: riboflavin biosynthesis (cofactor biosynthesis) in Nocardioides glacieisoli.
